Organism: Oesophagostomum dentatum. Proteins placed by automatic annotation (unreviewed entries).

Other members. Genes: OESDEN_23622 (A0A0B1RUK5), OESDEN_24749 (A0A0B1RXB8), OESDEN_23123 (A0A0B1S183), OESDEN_13181 (A0A0B1SU64)

Pathway: IMP biosynthesis via salvage pathway (purine metabolism) in Oesophagostomum dentatum.
